Organism: Psychrosphaera saromensis. Proteins placed by automatic annotation (unreviewed entries).

Sub-pathway: S-methyl-5-thio-alpha-D-ribose 1-phosphate from S-methyl-5'-thioadenosine (hydrolase route)
Step 1 of 2: adenosylhomocysteine nucleosidase (EC 3.2.2.9); methylthioadenosine nucleosidase (EC 3.2.2.16). Genes: mtnN (BTO11_07565, A0A2S7UUY1)
  S-methyl-5'-thioadenosine + H2O = 5-(methylsulfanyl)-D-ribose + adenine [RHEA:13617]
  S-adenosyl-L-homocysteine + H2O = S-(5-deoxy-D-ribos-5-yl)-L-homocysteine + adenine [RHEA:17805]
  5'-deoxyadenosine + H2O = 5-deoxy-D-ribose + adenine [RHEA:29859]

Pathway: L-methionine biosynthesis via salvage pathway (amino-acid biosynthesis) in Psychrosphaera saromensis.
